nitrate reduction II (assimilatory)

Organism: Tarenaya hassleriana
Source: SpiderflowerCyc enzyme list, placed on PMN pathways by enzyme name (computationally predicted pathway/genome database)

Identifier: PWY-381
Synonyms: nitrate assimilation
Pathway class: Nitrate Reduction
Evidence in the reference record: computational

Summary (from the reference record of this pathway):
In plants, nitrate is an important source of nitrogen. Nitrate assimilation begins with the uptake of nitrate from the soil by the root. Root epidermal and cortical cells are the first to actively transport nitrate into their cytosols. Nitrate then crosses the endodermis of the root and is released into the xylem. After long distance transport up the xylem, nitrate is again actively transported into the cells of the leaf. Once in the cell, nitrate can be stored in the vacuole (due to toxicity) or reduced to nitrite by the enzyme nitrate reductase (NR). Nitrite is transported into the chloroplast, where it is reduced to ammonia by nitrite reductase (NiR). The final step of the pathway is the incorporation of ammonia into glutamine by glutamine synthetase.

Reaction steps:
1. H+ + nitrate + NADH => nitrite + H2O + NAD+ (EC 1.7.1.1; NITRATE-REDUCTASE-NADH-RXN)
   enzyme: nitrate reductase, encoded by LOC104813138, LOC104813644, LOC104817024
2. nitrite + 6 reduced ferredoxin [iron-sulfur] cluster + 8 H+ => ammonium + 2 H2O + 6 oxidized ferredoxin [iron-sulfur] cluster (EC 1.7.7.1; FERREDOXIN--NITRITE-REDUCTASE-RXN)
   enzyme: ferredoxin--nitrite reductase, encoded by LOC104819578, LOC104807271
3. ammonium + L-glutamate + ATP => H+ + L-glutamine + ADP + phosphate (EC 6.3.1.2; GLUTAMINESYN-RXN)
   enzyme: glutamine synthetase, encoded by LOC104815345, LOC104821826, LOC104823838, LOC104825825, LOC104826605, LOC104802940, LOC104826799, LOC104805629, LOC104820336

Genes (14): LOC104813138, LOC104813644, LOC104817024, LOC104819578, LOC104807271, LOC104815345, LOC104821826, LOC104823838, LOC104825825, LOC104826605, LOC104802940, LOC104826799, LOC104805629, LOC104820336
